# Novobiocin biosynthesis - Thermococcus peptonophilus
KEGG pathway tpep00401
Organism: Thermococcus peptonophilus (Prokaryotes > Archaea > Methanobacteriota > Thermococcus)
Derived from the reference map by orthology, which does not show that the pathway is active here.
Only part of this genome's gene assignments is listed here.
Class: Metabolism > Biosynthesis of other secondary metabolites

Reactions
L-Tyrosine <=> 3-(4-Hydroxyphenyl)pyruvate. L-Tyrosine + 2-Oxoglutarate <=> 3-(4-Hydroxyphenyl)pyruvate + L-Glutamate (R00734, EC 2.6.1.1, 2.6.1.9). Catalysed by aspartate aminotransferase: A0127_04025; histidinol-phosphate aminotransferase: A0127_08540.
